Organism: Brevinematales bacterium NS, genome GCA_025266855.1 (Spirochaetota); 6 of 9 orthologous groups of one pathway present.

- NadB, Aspartate oxidase (COG0029; EC 1.4.3.16): BREVNS_0180 (QJR20930.1, 523 aa)
  L-aspartate + O2 = iminosuccinate + H2O2
- NadA, Quinolinate synthase (COG0379; EC 2.5.1.72): BREVNS_2167 (QJR22917.1, 302 aa)
  iminosuccinate + dihydroxyacetone phosphate = quinolinate + phosphate + 2 H2O + H(+)
- NadC, Nicotinate-nucleotide pyrophosphorylase (COG0157; EC 2.4.2.19): BREVNS_2173 (QJR22923.1, 294 aa)
  nicotinate beta-D-ribonucleotide + CO2 + diphosphate = quinolinate + 5-phospho-alpha-D-ribose 1-diphosphate + 2 H(+)
- NadD, Nicotinate mononucleotide adenylyltransferase (COG1057; EC 2.7.7.18): BREVNS_0867 (QJR21617.1, 221 aa)
  nicotinate beta-D-ribonucleotide + ATP + H(+) = deamido-NAD(+) + diphosphate
- NadE, NAD+ synthase (COG0171; EC 6.3.1.5): BREVNS_1395 (QJR22145.1, 585 aa)
  deamido-NAD(+) + NH4(+) + ATP = AMP + diphosphate + NAD(+) + H(+)
- PncC, Nicotinamide mononucleotide deamidase (COG1546; EC 3.5.1.42): BREVNS_0234 (QJR20984.1, 185 aa)
  beta-nicotinamide D-ribonucleotide + H2O = nicotinate beta-D-ribonucleotide + NH4(+)
Not found in this genome: PncB (COG1488), NadR (COG1056), NadR3 (COG3172)

Pathway or system: NAD biosynthesis.
